Pathway: beta-Alanine metabolism - Oryza sativa japonica (Japanese rice)
KEGG pathway osa00410
Organism: Oryza sativa japonica (Japanese rice) (Eukaryotes > Plants > Monocots > Grass family)
Genes are placed on KEGG's reference pathway by orthology. The organism may not use every step.
Class: Metabolism > Metabolism of other amino acids

Pyrimidine degradation, uracil => beta-alanine, thymine => 3-aminoisobutanoate (module M00046, complete in this genome):
1) Uracil <=> 5,6-Dihydrouracil. 5,6-Dihydrouracil + NADP+ <=> Uracil + NADPH + H+ (R00978, EC 1.3.1.2). Catalysed by dihydropyrimidine dehydrogenase (NADP+): 4330657.
2) 5,6-Dihydrouracil <=> 3-Ureidopropionate. 5,6-Dihydrouracil + H2O <=> 3-Ureidopropionate (R02269, EC 3.5.2.2). Catalysed by dihydropyrimidinase: 4327558.
3) 3-Ureidopropionate <=> beta-Alanine. 3-Ureidopropionate + H2O <=> beta-Alanine + CO2 + Ammonia (R00905, EC 3.5.1.6). Catalysed by beta-ureidopropionase: 4343249.
4) New starting compound: Thymine => (R)-5,6-Dihydrothymine. (R)-5,6-Dihydrothymine + NADP+ <=> Thymine + NADPH + H+ (R01415, EC 1.3.1.2). Catalysed by dihydropyrimidine dehydrogenase (NADP+): 4330657.
5) (R)-5,6-Dihydrothymine => (R)-3-Ureidoisobutyrate. (R)-5,6-Dihydrothymine + H2O <=> (R)-3-Ureidoisobutyrate (R03055, EC 3.5.2.2). Catalysed by dihydropyrimidinase: 4327558.
6) (R)-3-Ureidoisobutyrate => (R)-3-Amino-2-methylpropanoate. (R)-3-Ureidoisobutyrate + H2O <=> (R)-3-Amino-2-methylpropanoate + CO2 + Ammonia (R04666, EC 3.5.1.6). Catalysed by beta-ureidopropionase: 4343249.

Malonate semialdehyde pathway, propanoyl-CoA => acetyl-CoA (module M00013, partly present):
1) Propanoyl-CoA <=> Propenoyl-CoA. Propanoyl-CoA + Oxygen <=> Propenoyl-CoA + Hydrogen peroxide (R12356, EC 1.3.3.6). Catalysed by acyl-CoA oxidase: 4324062, 4337904, 4339846, 4340972, 4340976, 4340986, 4350881.
2) Propenoyl-CoA <=> 3-Hydroxypropionyl-CoA. 3-Hydroxypropionyl-CoA <=> Propenoyl-CoA + H2O (R03045, EC 4.2.1.17). Catalysed by enoyl-CoA hydratase: 4332628.
3) 3-Hydroxypropionyl-CoA <=> 3-Hydroxypropanoate. 3-Hydroxypropanoate + CoA <=> 3-Hydroxypropionyl-CoA + H2O (R03158, EC 3.1.2.4). Catalysed by 3-hydroxyisobutyryl-CoA hydrolase: 4324637, 4341424, 4349332, 4349468, 4351929.
4) 3-Hydroxypropanoate <=> 3-Oxopropanoate. 3-Hydroxypropanoate + NAD+ <=> 3-Oxopropanoate + NADH + H+ (R01608, EC 1.1.1.59). Catalysed by 3-hydroxyisobutyrate/3-hydroxypropionate dehydrogenase: 9268115.
5) 3-Oxopropanoate => Acetyl-CoA. 3-Oxopropanoate + CoA + NAD+ <=> Acetyl-CoA + CO2 + NADH + H+ (R00705, EC 1.2.1.18, 1.2.1.27). Catalysed by malonate-semialdehyde dehydrogenase (acetylating) / methylmalonate-semialdehyde dehydrogenase: 4342610. Alternatively: 3-Oxopropanoate + CoA + NADP+ <=> Acetyl-CoA + CO2 + NADPH + H+ (R00706, EC 1.2.1.18). Catalysed by malonate-semialdehyde dehydrogenase (acetylating) / methylmalonate-semialdehyde dehydrogenase: 4342610.

Further reactions:
beta-Alanine => Pantothenate. ATP + (R)-Pantoate + beta-Alanine <=> AMP + Diphosphate + Pantothenate (R02473, EC 6.3.2.1). Catalysed by pantoate--beta-alanine ligase: panC (4334806).
L-Aspartate => beta-Alanine. L-Aspartate <=> beta-Alanine + CO2 (R00489, EC 4.1.1.15). Catalysed by glutamate decarboxylase: 4332184, 4333932, 4335973, 4335977, 4345787.
Malonyl-CoA => Acetyl-CoA. Malonyl-CoA <=> Acetyl-CoA + CO2 (R00233, EC 4.1.1.9). Catalysed by malonyl-CoA decarboxylase: 4346967.
Spermine => Spermidine + 3-Aminopropanal. Spermine + Oxygen + H2O <=> Spermidine + 3-Aminopropanal + Hydrogen peroxide (R09076, EC 1.5.3.16, 1.5.3.17). Catalysed by spermine oxidase: 4327828; polyamine oxidase: 4331922, OsPAO6 (4346881), 4346882; polyamine oxidase: 4337046, 4337359, 4337360.
3-Aminopropanal => beta-Alanine. 3-Aminopropanal + NAD+ + H2O <=> beta-Alanine + NADH + H+ (R00904, EC 1.2.1.3). Catalysed by aldehyde dehydrogenase (NAD+): 4330146, 4330149, 4330612, 4336538, 4340725, 4344358, 4349966, 9271186; aldehyde dehydrogenase family 7 member A1: 4347172.
Spermidine => 1,3-Diaminopropane + 4-Aminobutyraldehyde. Spermidine + Oxygen + H2O <=> 1,3-Diaminopropane + 4-Aminobutyraldehyde + Hydrogen peroxide (R01914, EC 1.5.3.14). Catalysed by polyamine oxidase: 4331922, OsPAO6, 4346882.
4-Aminobutyraldehyde => 4-Aminobutanoate. 4-Aminobutyraldehyde + NAD+ + H2O <=> 4-Aminobutanoate + NADH + H+ (R02549, EC 1.2.1.3). Catalysed by aldehyde dehydrogenase (NAD+): 4330146, 4330149, 4330612, 4336538, 4340725, 4344358, 4349966, 9271186; aldehyde dehydrogenase family 7 member A1: 4347172.
1,3-Diaminopropane => 3-Aminopropanal. 1,3-Diaminopropane + Oxygen + H2O <=> 3-Aminopropanal + Ammonia + Hydrogen peroxide (R03139, EC 1.4.3.21). Catalysed by primary-amine oxidase: 107276105, 4335335, 4336153, 4340945, 4340946, 4343673.
Spermidine => 3-Aminopropanal. Spermidine + Oxygen + H2O <=> Putrescine + 3-Aminopropanal + Hydrogen peroxide (R09077, EC 1.5.3.17). Catalysed by polyamine oxidase: 4337046, 4337359, 4337360.

Compounds on the reference map, across all species:
Acetyl-CoA; L-Aspartate; Malonyl-CoA; beta-Alanine; Propanoyl-CoA; Uracil; L-Histidine; 3-Oxopropanoate; Spermidine; 4-Aminobutanoate; Malonate; Carnosine; 5,6-Dihydrouracil; 4-Aminobutyraldehyde; Spermine; Propynoate; Pantothenate; Propenoyl-CoA; 1,3-Diaminopropane; 3-Hydroxypropanoate; N-Acetyl-beta-alanine; beta-Alanyl-N(pi)-methyl-L-histidine; beta-Alanyl-CoA; 3-Ureidopropionate; D-4'-Phosphopantothenate; Quinolinate; beta-Alanyl-L-arginine; beta-Alanyl-L-lysine; 3-Aminopropanal; 3-Hydroxypropionyl-CoA; beta-Nitropropanoate; 3-Aminopropiononitrile

Modules complete in this genome:
Pyrimidine degradation, uracil => beta-alanine, thymine => 3-aminoisobutanoate (M00046)

Related pathways:
Fatty acid biosynthesis; Pyrimidine metabolism; Alanine, aspartate and glutamate metabolism; Arginine and proline metabolism; Cyanoamino acid metabolism; Propanoate metabolism; Pantothenate and CoA biosynthesis
